Organism: Aquirhabdus parva. Proteins placed by automatic annotation (unreviewed entries).

Member: anhydro-N-acetylmuramic acid kinase (EC 2.7.1.170). Genes: anmK (HYN46_16500, A0A345PAI5)
  1,6-anhydro-N-acetyl-beta-muramate + ATP + H2O = N-acetyl-D-muramate 6-phosphate + ADP + H(+) [RHEA:24952]
Member: UDP-N-acetylmuramate L-alanyl-gamma-D-glutamyl-meso-2,6-diaminoheptanedioate ligase (EC 6.3.2.45). Genes: mpl (HYN46_16660, A0A345PAL4)
  UDP-N-acetyl-alpha-D-muramate + L-alanyl-gamma-D-glutamyl-meso-2,6-diaminopimelate + ATP = UDP-N-acetyl-alpha-D-muramoyl-L-alanyl-gamma-D-glutamyl-meso-2,6-diaminopimelate + ADP + phosphate + H(+) [RHEA:29563]
Other members. Genes: nagZ (HYN46_02070, A0A345P3B1)

Pathway: peptidoglycan recycling (cell wall biogenesis) in Aquirhabdus parva.
